Inorganic Ion Transport and Metabolism in Paraburkholderia megapolitana LMG 23650
Subsystem of EMBL GEMs Paraburkholderia megapolitana LMG 23650, a genome-scale metabolic model of Paraburkholderia megapolitana LMG 23650. It holds 35 reactions and 33 genes.
The model file names no subsystems; reactions are grouped by the subsystem or pathway that their identifiers have in BiGG, VMH, KEGG or MetaCyc, so a group may be only a fragment of its pathway.

1. Arsenate reductase, EC 1.20.4.1
   Arsenate + 2 Reduced glutathione => Arsenite + Oxidized glutathione + H2O  (cytosol)
   Genes: WP_091011967.1

2. Chloride transport out via proton antiport (2:1) (periplasm)
   H+ [cytosol] + 2 Chloride [periplasm] => 2 Chloride [cytosol] + H+ [periplasm]
   Genes: WP_091011417.1 or WP_091013487.1

3. Cobalt (Co+2) transport out via proton antiport (periplasm)
   Co2+ [cytosol] + H+ [periplasm] => H+ [cytosol] + Co2+ [periplasm]
   Genes: WP_091011478.1

4. Cuprous Oxidase (Cu+1), EC 1.16.3
   4 Cu+ + 4 H+ + O2 => 4 Cu2+ + 2 H2O  (periplasm)
   Genes: WP_091011242.1

5. Copper transport in via permease (no H+)
   Cu2+ [periplasm] => Cu2+ [cytosol]

6. Glycosyl transferase
   Enterochelin + UDPglucose => H+ + UDP + Enterobactin monoglycosylated  (cytosol)

7. Glycosyl transferase
   UDPglucose + Enterobactin monoglycosylated => H+ + UDP + Salmochelin-S4  (cytosol)

8. FMNH2-dependent monooxygenase, EC 1.14.14.5
   Reduced FMN + Isethionic acid + O2 => FMN + Glycolaldehyde + H+ + H2O + Sulfite  (cytosol)
   Genes: WP_091016305.1

9. FMNH2-dependent monooxygenase (methanesulfonate), EC 1.14.14.5
   Reduced FMN + Methanesulfonate + O2 => Formaldehyde + FMN + H+ + H2O + Sulfite  (cytosol)
   Genes: WP_091016305.1

10. FMNH2-dependent monooxygenase (ethanesulfonate)
   Ethanesulfonate + Reduced FMN + O2 => Acetaldehyde + FMN + H+ + H2O + Sulfite  (cytosol)
   Genes: WP_091016305.1

11. FMNH2-dependent monooxygenase (butanesulfonate), EC 1.14.14.5
   Butanesulfonate + Reduced FMN + O2 => Butanal + FMN + H+ + H2O + Sulfite  (cytosol)
   Genes: WP_091016305.1

12. FMNH2-dependent monooxygenase (sulfoacetate)
   Reduced FMN + O2 + Sulfoacetate => FMN + Glyoxylate + H+ + H2O + Sulfite  (cytosol)
   Genes: WP_091016305.1

13. Iron (II) transport via ABC system (periplasm)
   ATP [cytosol] + H2O [cytosol] + Fe2+ [periplasm] => ADP [cytosol] + Fe2+ [cytosol] + H+ [cytosol] + Phosphate [cytosol]
   Genes: WP_091015376.1

14. Iron (II) transport in via proton symport (periplasm)
   Fe2+ [periplasm] + H+ [periplasm] => Fe2+ [cytosol] + H+ [cytosol]
   Genes: WP_091011108.1 or WP_091012019.1

15. Enterochelin transport (secretion periplasm)
   Enterochelin [periplasm] + H+ [periplasm] => H+ [cytosol] + Enterochelin [extracellular space]
   Genes: WP_091014719.1 or WP_091016158.1 or WP_091020048.1

16. Ferroxidase, EC 1.16.3.1
   4 Fe2+ + 4 H+ + O2 => 4 Fe3+ + 2 H2O  (periplasm)
   Genes: WP_091011242.1

17. Magnesium (Mg+2) ABC transporter (ubtake, periplasm), EC 3.6.3.2
   ATP [cytosol] + H2O [cytosol] + Magnesium [periplasm] => ADP [cytosol] + H+ [cytosol] + Magnesium [cytosol] + Phosphate [cytosol]
   Genes: WP_091018187.1

18. Manganese (Mn+2) transport out via proton antiport (periplasm)
   Mn2+ [cytosol] + H+ [periplasm] => H+ [cytosol] + Mn2+ [periplasm]
   Genes: WP_091011478.1

19. Molybdate transport via ABC system (periplasm), EC 3.6.3.29
   ATP [cytosol] + H2O [cytosol] + Molybdate [periplasm] => ADP [cytosol] + H+ [cytosol] + Molybdate [cytosol] + Phosphate [cytosol]
   Genes: WP_091016336.1 and WP_091016338.1 and WP_091016340.1 and WP_091016342.1

20. Sodium transport out via proton antiport (cytoplasm to periplasm)
   Sodium [cytosol] + H+ [periplasm] => H+ [cytosol] + Sodium [periplasm]
   Genes: WP_091008577.1 or WP_091011380.1 or WP_091014362.1 or WP_091017795.1

21. Ammonia reversible transport (periplasm)
   Ammonium [periplasm] <=> Ammonium [cytosol]
   Genes: WP_091009475.1 (can also be spontaneous)

22. Nickle (Ni+2) transport out via proton antiport (periplasm)
   Nickel [cytosol] + H+ [periplasm] => H+ [cytosol] + Nickel [periplasm]
   Genes: WP_091011478.1

23. Nitrate transport in via nitrite antiport (periplasm)
   Nitrite [cytosol] + Nitrate [periplasm] => Nitrate [cytosol] + Nitrite [periplasm]

24. O2 transport via diffusion (periplasm)
   O2 [periplasm] <=> O2 [cytosol]
   Genes: none (spontaneous)

25. Phosphate reversible transport via symport (periplasm)
   H+ [periplasm] + Phosphate [periplasm] <=> H+ [cytosol] + Phosphate [cytosol]
   Genes: WP_091014901.1 or WP_091016375.1

26. Phosphate transport via ABC system (uptake, periplasm), EC 3.6.3.27
   ATP [cytosol] + H2O [cytosol] + Phosphate [periplasm] => ADP [cytosol] + H+ [cytosol] + 2 Phosphate [cytosol]
   Genes: WP_091020048.1 and WP_091020050.1 and WP_091020052.1 and WP_091020054.1

27. Salmochelin S4 transport secretion periplasm
   H+ [periplasm] + Salmochelin-S4 [periplasm] => H+ [cytosol] + Salmochelin-S4 [extracellular space]

28. Sulfate transport via ABC system (periplasm), EC 3.6.3.25
   ATP [cytosol] + H2O [cytosol] + Sulfate [periplasm] => ADP [cytosol] + H+ [cytosol] + Phosphate [cytosol] + Sulfate [cytosol]
   Genes: WP_091016336.1 and WP_091016338.1 and WP_091016340.1 and WP_091016342.1

29. Thiosulfate transport via ABC system (periplasm), EC 3.6.3.25
   ATP [cytosol] + H2O [cytosol] + Thiosulfate [periplasm] => ADP [cytosol] + H+ [cytosol] + Phosphate [cytosol] + Thiosulfate [cytosol]
   Genes: WP_091016336.1 and WP_091016338.1 and WP_091016340.1 and WP_091016342.1

30. Zinc (Zn+2) transport out via proton antiport (periplasm)
   Zinc [cytosol] + H+ [periplasm] => H+ [cytosol] + Zinc [periplasm]
   Genes: WP_091011478.1

31. Cadmium (Cd+2) transport out via proton antiport (periplasm)
   Cadmium [cytosol] + H+ [periplasm] => H+ [cytosol] + Cadmium [periplasm]
   Genes: WP_091011478.1

32. Cadmium (+2) transport in via permease (no H+)
   Cadmium [periplasm] => Cadmium [cytosol]

33. Potassium ABC transporter (periplasm), EC 3.6.3.12
   ATP [cytosol] + H2O [cytosol] + Potassium [periplasm] => ADP [cytosol] + H+ [cytosol] + Potassium [cytosol] + Phosphate [cytosol]
   Genes: WP_091018421.1 and WP_091018423.1 and WP_091018700.1

34. Potassium transport out via proton antiport (periplasm)
   Potassium [cytosol] + H+ [periplasm] => H+ [cytosol] + Potassium [periplasm]
   Genes: WP_091008577.1 or WP_091009712.1 or WP_091011380.1 or WP_091011473.1 or WP_091017795.1

35. Potassium transport in via proton symport (periplasm)
   H+ [periplasm] + Potassium [periplasm] => H+ [cytosol] + Potassium [cytosol]
   Genes: WP_091014085.1

Genes: WP_091011967.1, WP_091011478.1, WP_091011417.1, WP_091013487.1, WP_091011242.1, WP_091016305.1, WP_091015376.1, WP_091011108.1, WP_091012019.1, WP_091014719.1, WP_091016158.1, WP_091020048.1, WP_091018421.1, WP_091018423.1, WP_091018700.1, WP_091014085.1, WP_091008577.1, WP_091009712.1, WP_091011380.1, WP_091011473.1, WP_091017795.1, WP_091018187.1, WP_091016336.1, WP_091016338.1, WP_091016340.1, WP_091016342.1, WP_091014362.1, WP_091009475.1, WP_091014901.1, WP_091016375.1, WP_091020050.1, WP_091020052.1, WP_091020054.1